Pathway: Synaptic vesicle cycle - Manis javanica (Malayan pangolin)
KEGG pathway mjv04721
Organism: Manis javanica (Malayan pangolin) (Eukaryotes > Animals > Mammals > Pholidota)
Genes are placed on KEGG's reference pathway by orthology. The organism may not use every step.
Class: Organismal Systems > Nervous system

## Interactions and regulation (reference wiring, genes placed by orthology)
  Key: -> activation, -| inhibition, => induced expression, =| repressed expression, --- binding, -+- dissociation, ..> indirect effect, -/- lost interaction, ... state change.
  CLTA group (CLTA, CLTB, CLTC, CLTCL1) --- AP2A1 group (AP2A1, AP2A2, AP2M1, AP2S1, 108407510 [AP2B1])
  RAB3A --- RIMS1
  STXBP1 --- STX1A group (STX1A, STX1B, STX3, STX2, 118972611 [STX1B_2_3])
  STX1A group --- SNAP25
  VAMP2 --- STX1A group
  Calcium cation --- SYT1
  STX1A group --- VAMP2

## Genes
  DNM1 (108384685): dynamin-1 isoform X1 [K01528; EC 3.6.5.5]
  DNM3 (108386920): dynamin-3 [K01528; EC 3.6.5.5]
  ATP6V1H (108400139): V-type proton ATPase subunit H isoform X1 [K02144]
  ATP6V1A (108396238): V-type proton ATPase catalytic subunit A [K02145; EC 7.1.2.2]
  ATP6V0D1 (108390361): V-type proton ATPase subunit d 1 [K02146]
  ATP6V0D2 (108403942): V-type proton ATPase subunit d 2 isoform X1 [K02146]
  ATP6V1B2 (108384241): V-type proton ATPase subunit B, brain isoform [K02147]
  ATP6V1B1 (108397452): V-type proton ATPase subunit B, kidney isoform [K02147]
  ATP6V1C1 (108399473): V-type proton ATPase subunit C 1 [K02148]
  ATP6V1C2 (108408008): V-type proton ATPase subunit C 2 isoform X1 [K02148]
  ATP6V1D (108401156): V-type proton ATPase subunit D [K02149]
  ATP6V1E1 (108400236): V-type proton ATPase subunit E 1 [K02150]
  ATP6V1E2 (108406402): V-type proton ATPase subunit E 2 [K02150]
  ATP6V1F (108392168): V-type proton ATPase subunit F [K02151]
  ATP6V1G1 (108393298): V-type proton ATPase subunit G 1 [K02152]
  ATP6V1G2 (108397882): V-type proton ATPase subunit G 2 [K02152]
  ATP6V0E2 (108397575): V-type proton ATPase subunit e 2 [K02153]
  ATP6V0E1 (108398729): V-type proton ATPase subunit e 1 [K02153]
  ATP6V0A1 (108386060): V-type proton ATPase 116 kDa subunit a 1 isoform X1 [K02154]
  ATP6V0A2 (108395291): V-type proton ATPase 116 kDa subunit a 2 isoform X1 [K02154]
  TCIRG1 (108405827): V-type proton ATPase 116 kDa subunit a 3 isoform X1 [K02154]
  ATP6V0A4 (108410098): V-type proton ATPase 116 kDa subunit a 4 isoform X1 [K02154]
  ATP6V0C (108399814): V-type proton ATPase 16 kDa proteolipid subunit c isoform X2 [K02155]
  ATP6V0B (108404450): V-type proton ATPase 21 kDa proteolipid subunit c'' [K03661]
  CACNA1A (108399643): voltage-dependent P/Q-type calcium channel subunit alpha-1A isoform X2 [K04344]
  STX1A (108398489): syntaxin-1A isoform X1 [K04560]
  CLTA (108405236): clathrin light chain A isoform X1 [K04644]
  CLTB (108402199): clathrin light chain B isoform X1 [K04645]
  CLTC (108398504): clathrin heavy chain 1 isoform X1 [K04646]
  CLTCL1 (108406863): LOW QUALITY PROTEIN: clathrin heavy chain 2 [K04646]
  CACNA1B (108404638): voltage-dependent N-type calcium channel subunit alpha-1B isoform X1 [K04849]
  SLC6A1 (108394129): solute carrier family 6 (neurotransmitter transporter, GABA) member 1 [K05034]
  SLC6A2 (108387924): solute carrier family 6 (neurotransmitter transporter, noradrenalin) member 2 [K05035]
  SLC6A3 (108400617): LOW QUALITY PROTEIN: sodium-dependent dopamine transporter [K05036]
  SLC6A4 (108405797): sodium-dependent serotonin transporter [K05037]
  SLC6A5 (108401343): solute carrier family 6 (neurotransmitter transporter, glycine) member 5/9 [K05038]
  SLC6A9 (108404457): solute carrier family 6 (neurotransmitter transporter, glycine) member 5/9 [K05038]
  SLC6A7 (108385399): solute carrier family 6 (neurotransmitter transporter, L-proline) member 7 [K05040]
  SLC6A11 (108408329): solute carrier family 6 (neurotransmitter transporter, GABA) member 11 [K05044]
  SLC6A12 (108399073): solute carrier family 6 (neurotransmitter transporter, betaine/GABA) member 12 [K05045]
  SLC6A13 (108399072): solute carrier family 6 (neurotransmitter transporter, GABA) member 13 [K05046]
  SLC1A1 (108391633): solute carrier family 1 (neuronal/epithelial high affinity glutamate transporter), member 1 [K05612]
  SLC1A2 (108404510): solute carrier family 1 (glial high affinity glutamate transporter), member 2 [K05613]
  SLC1A3 (108395992): excitatory amino acid transporter 1 [K05614]
  SLC1A6 (108408369): solute carrier family 1 (high affinity glutamate/aspartate transporter), member 6 [K05617]
  SLC1A7 (108409316): solute carrier family 1 (glutamate transporter), member 7 [K05618]
  NSF (108388960): vesicle-fusing ATPase isoform X3 [K06027; EC 3.6.4.6]
  RAB3A (108389005): ras-related protein Rab-3A [K07882]
  SLC18A2 (108383434): synaptic vesicular amine transporter [K08155]
  SLC18A1 (108384238): chromaffin granule amine transporter [K08155]
  STX1B (108385482): syntaxin-1B [K08486]
  STX3 (108386211): syntaxin-3 isoform X2 [K08486]
  STX2 (108399716): syntaxin-2 isoform X1 [K08486]
  118972611: syntaxin-1B-like [K08486]
  AP2A1 (108400306): AP-2 complex subunit alpha-1 isoform X1 [K11824]
  AP2A2 (108409802): AP-2 complex subunit alpha-2 [K11824]
  108407510: AP-2 complex subunit beta-1 [K11825]
  AP2M1 (108395262): AP-2 complex subunit mu [K11826]
  AP2S1 (108406133): AP-2 complex subunit sigma isoform X1 [K11827]
  SLC17A6 (108386762): MFS transporter, ACS family, solute carrier family 17 (sodium-dependent inorganic phosphate cotransporter), member 6/7/8 [K12302]
  SLC17A7 (108400281): MFS transporter, ACS family, solute carrier family 17 (sodium-dependent inorganic phosphate cotransporter), member 6/7/8 [K12302]
  SLC17A8 (108402176): MFS transporter, ACS family, solute carrier family 17 (sodium-dependent inorganic phosphate cotransporter), member 6/7/8 [K12302]
  VAMP2 (108409699): vesicle-associated membrane protein 2 isoform X2 [K13504]
  SLC18A3 (108390138): MFS transporter, DHA1 family, solute carrier family 18 (vesicular acetylcholine transporter), member A3 [K14636]
  SLC32A1 (108402449): vesicular inhibitory amino acid transporter isoform X1 [K15015]
  SYT1 (108402067): synaptotagmin-1 [K15290]
  RIMS1 (108384385): regulating synaptic membrane exocytosis protein 1 isoform X1 [K15291]
  STXBP1 (108397967): syntaxin-binding protein 1 isoform X1 [K15292]
  UNC13C (108383447): protein unc-13 homolog C [K15293]
  UNC13A (108388009): protein unc-13 homolog A isoform X1 [K15293]
  UNC13B (108391731): protein unc-13 homolog B isoform X2 [K15293]
  CPLX2 (108397520): complexin-2 [K15294]
  CPLX1 (108401411): complexin-1 [K15294]
  CPLX3 (108388613): complexin-3 isoform X1 [K15295]
  NAPA (108383943): alpha-soluble NSF attachment protein isoform X1 [K15296]
  118970118: alpha-soluble NSF attachment protein-like [K15296]
  SNAP25 (108405687): synaptosomal-associated protein 25 isoform X1 [K18211]
  DNM2 (108398205): dynamin-2 isoform X1 [K23484; EC 3.6.5.5]
